A KEGG organism pathway
Organism: Phormidium yuhuli (Prokaryotes > Bacteria > Cyanobacteriota > Phormidium)
The steps and any description are KEGG's general ones. This genome's genes are matched to them by orthology.
Only part of this genome's gene assignments is listed here.

Reactions:
  5-Fluoromuconolactone => 2-Maleylacetate. 5-Fluoromuconolactone + H2O <=> 2-Maleylacetate + Hydrofluoric acid (R08120, EC 3.1.1.45). Catalysed by carboxymethylenebutenolidase: NEA10_13475.
  4-Fluoromuconolactone => 2-Maleylacetate. 4-Fluoromuconolactone + H2O <=> 2-Maleylacetate + Hydrofluoric acid (R08121, EC 3.1.1.45). Catalysed by carboxymethylenebutenolidase: NEA10_13475.

The pathway described above: Fluorobenzoate degradation - Phormidium yuhuli
KEGG pathway pyh00364
Class: Metabolism > Xenobiotics biodegradation and metabolism
